# Protein biosynthesis > organelle machinery > translation termination > peptide chain release factor (PrfB)

Organism: Fragaria vesca
Source: MapMan bin assignment (PLAZA 5.0)

Genes assigned to this bin (4):
- FvH4_4g11990
- FvH4_4g12020
- FvH4_6g00190
- FvH4_6g07390

Identifier: 17.7.5.2
Parent bin: Protein biosynthesis > organelle machinery > translation termination
